Xylan Metabolism in Granulosicoccus antarcticus IMCC3135
Subsystem of EMBL GEMs Granulosicoccus antarcticus IMCC3135, a genome-scale metabolic model of Granulosicoccus antarcticus IMCC3135. It holds 6 reactions and 3 genes.
The model file names no subsystems; reactions are grouped by the subsystem or pathway that their identifiers have in BiGG, VMH, KEGG or MetaCyc, so a group may be only a fragment of its pathway.

- H2O + Xylan (4 backbone units, 1 glcur side chain) <-> D-Glucuronate + Xylotetraose in the cytosol. Alpha-glucuronidase, de-branching xylan, no gene assigned.
- 3 H2O + Xylotetraose <-> 4 D-Xylose in the cytosol. Exo-xylosidase, encoded by WP_088919075.1.
- 2 H2O + Xylotriose <-> 3 D-Xylose in the cytosol. Exo-xylosidase, encoded by WP_088919075.1.
- H2O + Xylobiose <-> 2 D-Xylose in the cytosol. Exo-xylosidase, encoded by WP_088919075.1.
- H2O + Xylan (12 backbone units, 3 glcur side chain) -> Xylan (4 backbone units, 1 glcur side chain) + Xylan (8 backbone units, 2 glcur side chain) in the extracellular space. Xylanase (endo-acting) (extracellular), encoded by WP_088916531.1 or WP_088918230.1.
- H2O + Xylan (8 backbone units, 2 glcur side chain) -> 2 Xylan (4 backbone units, 1 glcur side chain) in the extracellular space. Xylanase (endo-acting) (extracellular), encoded by WP_088916531.1 or WP_088918230.1.

Genes: WP_088916531.1, WP_088918230.1, WP_088919075.1